XMP biosynthesis via de novo pathway in Ornithinimicrobium avium

Class: Purine metabolism. Proteins placed by automatic annotation (unreviewed entries).

Sub-pathway: XMP from IMP
Step 1 of 1: IMP dehydrogenase (EC 1.1.1.205). Genes: guaB (DV701_17615, A0A345NRM5)
  IMP + NAD(+) + H2O = XMP + NADH + H(+) [RHEA:11708]
